Organism: Trochodendron aralioides
Source: MapMan bin assignment (PLAZA 5.0)

Genes assigned to this bin (4):
TAR369G0567 TAR636G0650 TAR633G0018 TAR623G0654

MapMan bin: External stimuli response > pathogen > defense mechanisms > WRKY33-dependent plant immunity > transcription factor (WRKY33)
Identifier: 26.9.3.3.1
Parent bin: External stimuli response > pathogen > defense mechanisms > WRKY33-dependent plant immunity
